Organism: Spirodela polyrhiza. PlantSEED functional roles with their genes and reactions; genes were assigned by protein similarity to curated Arabidopsis enzymes.

Hydroxymethylpyrimidine kinase (EC 2.7.1.49)
  genes: Spipo13G0019800
  ATP + Toxopyrimidine <=> ADP + H+ + 4-Amino-5-phosphomethyl-2-methylpyrimidine
Thiamin-phosphate pyrophosphorylase (EC 2.5.1.3)
  genes: Spipo13G0019800
  H+ + 4-Methyl-5--2-phosphoethyl-thiazole + 4-Amino-2-methyl-5-diphosphomethylpyrimidine <=> PPi + Thiamine phosphate
  ADP + 4-Amino-2-methyl-5-diphosphomethylpyrimidine => ATP + 4-Amino-5-phosphomethyl-2-methylpyrimidine
Thiamin pyrophosphokinase (EC 2.7.6.2)
  genes: Spipo3G0036400
  ATP + Thiamin <=> AMP + TPP
Hydroxymethylpyrimidine phosphate kinase ThiD (EC 2.7.4.7)
  genes: Spipo13G0019800
  ADP + 4-Amino-2-methyl-5-diphosphomethylpyrimidine => ATP + 4-Amino-5-phosphomethyl-2-methylpyrimidine
Hydroxymethylpyrimidine phosphate synthase ThiC (EC 4.1.99.17)
  genes: Spipo23G0005000
  S-Adenosyl-L-methionine + AIR => Formate + L-Methionine + 2 H+ + CO + 4-Amino-5-phosphomethyl-2-methylpyrimidine + 5'-Deoxyadenosine
Thiazole biosynthetic enzyme Thi4
  genes: Spipo14G0052200
  H2O + 2-carboxylate-4-methyl-5-beta-(ethyl adenosine 5-diphosphate) thiazole => CO2 + AMP + H+ + 4-Methyl-5--2-phosphoethyl-thiazole
  NAD + Glycine + L-Cysteine => 3 H2O + L-Alanine + Nicotinamide + 2-carboxylate-4-methyl-5-beta-(ethyl adenosine 5-diphosphate) thiazole

PlantSEED subsystem: Thiamin biosynthesis.
Class: Cofactors
MetaCyc pathways covered: 4-amino-2-methyl-5-diphosphomethylpyrimidine biosynthesis; thiamine diphosphate biosynthesis IV (eukaryotes); thiazole biosynthesis III (eukaryotes); hydroxymethylpyrimidine salvage